(-)-dehydrodiconiferyl alcohol degradation in Minicystis rosea
Subsystem of Minicystis-rosea (paromita98/RECONSTRUCTION-OF-GENOME-SCALE-METABOLIC-MODEL), a genome-scale metabolic model of Minicystis rosea. It holds 5 reactions and 13 genes.

reaction | equation | compartment | EC | gene rule | PMID
Benzaldehyde:NAD+ oxidoreductase | H2O + NAD + Benzaldehyde <=> 2 H+ + NADH + Benzoate | cytosol | 1.2.1.29 | NZ_CP016211_1_15517310_15515865 or NZ_CP016211_1_2927564_2926212 or NZ_CP016211_1_3965251_3966504 or NZ_CP016211_1_6107717_6108952 or NZ_CP016211_1_6728974_6727532 | -
Gentisate aldehyde:NAD+ oxidoreductase | H2O + NAD + Gentisate aldehyde <=> 2 H+ + NADH + Gentisate | cytosol | 1.2.1.29 | NZ_CP016211_1_15517280_15515829 or NZ_CP016211_1_2927564_2926212 or NZ_CP016211_1_6107717_6108952 or NZ_CP016211_1_6728974_6727532 | -
4-Hydroxyphenylacetaldehyde:NAD+ oxidoreductase | H2O + NAD + 4-Hydroxyphenylacetaldehyde <=> 2 H+ + NADH + 4-Hydroxyphenylacetate | cytosol | 1.2.1.29 | NZ_CP016211_1_15517313_15515907 or NZ_CP016211_1_2927564_2926212 or NZ_CP016211_1_6107579_6108919 or NZ_CP016211_1_6728953_6727523 | -
3,4-Dihydroxyphenylacetaldehyde:NAD+ oxidoreductase | H2O + NAD + Protocatechuatealdehyde <=> 2 H+ + NADH + Homoprotocatechuate | cytosol | 1.2.1.3, 1.1.1.70 | NZ_CP016211_1_13020387_13018873 or NZ_CP016211_1_15517313_15515907 or NZ_CP016211_1_2847230_2848525 or NZ_CP016211_1_6107594_6108952 or NZ_CP016211_1_6728941_6727532 | -
p-cumic aldehyde:NAD+ oxidoreductase | H2O + NAD + Cuminaldehyde <=> 2 H+ + NADH + p-Cumate | cytosol | 1.2.1.29 | NZ_CP016211_1_15517280_15515829 or NZ_CP016211_1_2927564_2926212 or NZ_CP016211_1_6107717_6108952 or NZ_CP016211_1_6728974_6727532 | -